Lysosome - Lodderomyces beijingensis
KEGG pathway lbg04142
Organism: Lodderomyces beijingensis (Eukaryotes > Fungi > Ascomycetes > Pichiomycetes)
Projected from a reference pathway through KEGG orthologs, so not all of it need apply to this organism.
Class: Cellular Processes > Transport and catabolism

## Genes
  STV1 (92205287): (RefSeq) uncharacterized protein [K02154]
  VPH1 (92210300): (RefSeq) uncharacterized protein [K02154]
  LODBEIA_P49440 (92210140): (RefSeq) uncharacterized protein [K02146]
  VMA13 (92206651): (RefSeq) uncharacterized protein [K02144]
  CUP5 (92208735): (RefSeq) uncharacterized protein [K02155]
  VMA11 (92211137): (RefSeq) uncharacterized protein [K02155]
  LODBEIA_P15230 (92206719): (RefSeq) uncharacterized protein [K03661]
  LODBEIA_P22530 (92207449): (RefSeq) uncharacterized protein [K24155]
  PRC3 (92207896): (RefSeq) uncharacterized protein [K13289; EC 3.4.16.5]
  LODBEIA_P51270 (92210323): (RefSeq) uncharacterized protein [K13289; EC 3.4.16.5]
  LODBEIA_P51280 (92210324): (RefSeq) uncharacterized protein [K13289; EC 3.4.16.5]
  CPY1 (92211276): (RefSeq) uncharacterized protein [K13289; EC 3.4.16.5]
  LODBEIA_P00050 (92205201): (RefSeq) uncharacterized protein [K12373; EC 3.2.1.52]
  LODBEIA_P11630 (92206359): (RefSeq) uncharacterized protein [K12373; EC 3.2.1.52]
  LODBEIA_P11720 (92206368): (RefSeq) uncharacterized protein [K12373; EC 3.2.1.52]
  LODBEIA_P21150 (92207311): (RefSeq) uncharacterized protein [K12373; EC 3.2.1.52]
  LODBEIA_P30820 (92208278): (RefSeq) uncharacterized protein [K12373; EC 3.2.1.52]
  LODBEIA_P33880 (92208584): (RefSeq) uncharacterized protein [K12373; EC 3.2.1.52]
  LODBEIA_P39230 (92209119): (RefSeq) uncharacterized protein [K12373; EC 3.2.1.52]
  LODBEIA_P47330 (92209929): (RefSeq) uncharacterized protein [K12373; EC 3.2.1.52]
  LODBEIA_P47420 (92209938): (RefSeq) uncharacterized protein [K12373; EC 3.2.1.52]
  LODBEIA_P57570 (92210953): (RefSeq) uncharacterized protein [K12373; EC 3.2.1.52]
  LODBEIA_P09870 (92206183): (RefSeq) uncharacterized protein [K01192; EC 3.2.1.25]
  TGL99 (92206589): (RefSeq) uncharacterized protein [K01052; EC 3.1.1.13]
  LODBEIA_P45570 (92209753): (RefSeq) uncharacterized protein [K01052; EC 3.1.1.13]
  LODBEIA_P24850 (92207681): (RefSeq) uncharacterized protein [K01074; EC 3.1.2.22]
  NCR1 (92206489): (RefSeq) uncharacterized protein [K12385]
  LODBEIA_P26580 (92207854): (RefSeq) uncharacterized protein [K12389]
  LODBEIA_P26280 (92207824): (RefSeq) uncharacterized protein [K10089]
  CHC1 (92209442): (RefSeq) uncharacterized protein [K04646]
  APL4 (92206276): (RefSeq) uncharacterized protein [K12391]
  APL2 (92207551): (RefSeq) uncharacterized protein [K12392]
  APM1 (92210581): (RefSeq) uncharacterized protein [K12393]
  LODBEIA_P14640 (92206660): (RefSeq) uncharacterized protein [K12394]
  APL5 (92207561): (RefSeq) uncharacterized protein [K12396]
  LODBEIA_P51410 (92210337): (RefSeq) uncharacterized protein [K12397]
  LODBEIA_P43290 (92209525): (RefSeq) uncharacterized protein [K12398]
  APS3 (92205652): (RefSeq) uncharacterized protein [K12399]
  GGA2 (92208083): (RefSeq) uncharacterized protein [K12404]
